A KEGG organism pathway
Organism: Pseudomonas lurida (Prokaryotes > Bacteria > other Gammaproteobacteria > Pseudomonas)
Derived from the reference map by orthology, which does not show that the pathway is active here.

[Genes]
  A7318_01680: 16S ribosomal RNA [K01977]
  A7318_08630: 16S ribosomal RNA [K01977]
  A7318_22830: 16S ribosomal RNA [K01977]
  A7318_24465: 16S ribosomal RNA [K01977]
  A7318_27965: 16S ribosomal RNA [K01977]
  A7318_02685: 23S ribosomal RNA [K01980]
  rrf (A7318_02680): 5S ribosomal RNA [K01985]
  A7318_07275: 30S ribosomal protein S1 [K02945]
  A7318_05575: 30S ribosomal protein S2 [K02967]
  A7318_23570: 30S ribosomal protein S3 [K02982]
  A7318_23655: 30S ribosomal protein S4 [K02986]
  A7318_23625: 30S ribosomal protein S5 [K02988]
  A7318_02380: 30S ribosomal protein S6 [K02990]
  A7318_23520: 30S ribosomal protein S7 [K02992]
  A7318_23610: 30S ribosomal protein S8 [K02994]
  A7318_03590: 30S ribosomal protein S9 [K02996]
  A7318_23535: 30S ribosomal protein S10 [K02946]
  A7318_23650: 30S ribosomal protein S11 [K02948]
  A7318_23515: 30S ribosomal protein S12 [K02950]
  A7318_23645: 30S ribosomal protein S13 [K02952]
  A7318_23605: 30S ribosomal protein S14 [K02954]
  A7318_23000: 30S ribosomal protein S15 [K02956]
  A7318_22225: 30S ribosomal protein S16 [K02959]
  A7318_23585: 30S ribosomal protein S17 [K02961]
  A7318_02375: 30S ribosomal protein S18 [K02963]
  A7318_23560: 30S ribosomal protein S19 [K02965]
  A7318_03180: 30S ribosomal protein S20 [K02968]
  A7318_23490: 50S ribosomal protein L1 [K02863]
  A7318_23555: 50S ribosomal protein L2 [K02886]
  A7318_23540: 50S ribosomal protein L3 [K02906]
  A7318_23545: 50S ribosomal protein L4 [K02926]
  A7318_23600: 50S ribosomal protein L5 [K02931]
  A7318_23615: 50S ribosomal protein L6 [K02933]
  A7318_02365: 50S ribosomal protein L9 [K02939]
  A7318_23495: 50S ribosomal protein L10 [K02864]
  A7318_23485: 50S ribosomal protein L11 [K02867]
  A7318_23500: 50S ribosomal protein L7/L12 [K02935]
  A7318_03585: 50S ribosomal protein L13 [K02871]
  A7318_23590: 50S ribosomal protein L14 [K02874]
  A7318_23635: 50S ribosomal protein L15 [K02876]
  A7318_23575: 50S ribosomal protein L16 [K02878]
  A7318_23665: 50S ribosomal protein L17 [K02879]
  A7318_23620: 50S ribosomal protein L18 [K02881]
  A7318_22240: 50S ribosomal protein L19 [K02884]
  A7318_17530: 50S ribosomal protein L20 [K02887]
  A7318_21485: 50S ribosomal protein L21 [K02888]
  A7318_23565: 50S ribosomal protein L22 [K02890]
  A7318_23550: 50S ribosomal protein L23 [K02892]
  A7318_23595: 50S ribosomal protein L24 [K02895]
  A7318_02870: 50S ribosomal protein L25/general stress protein Ctc [K02897]
  A7318_21490: 50S ribosomal protein L27 [K02899]
  A7318_26590: 50S ribosomal protein L28 [K02902]
  A7318_23580: 50S ribosomal protein L29 [K02904]
  A7318_23630: 50S ribosomal protein L30 [K02907]
  A7318_01530: 50S ribosomal protein L31 [K02909]
  A7318_04845: 50S ribosomal protein L31 [K02909]
  A7318_20395: 50S ribosomal protein L32 [K02911]
  A7318_26585: 50S ribosomal protein L33 [K02913]
  A7318_27390: 50S ribosomal protein L34 [K02914]
  A7318_17525: 50S ribosomal protein L35 [K02916]

This pathway is Ribosome - Pseudomonas lurida.
KEGG pathway pfx03010
Class: Genetic Information Processing > Translation
